L-tryptophan degradation via kynurenine pathway in Streptomyces odorifer

Class: Amino-acid degradation. Proteins placed by automatic annotation (unreviewed entries).

Sub-pathway: L-kynurenine from L-tryptophan
Step 1 of 2: tryptophan 2,3-dioxygenase (EC 1.13.11.11). Genes: kynA (G6W59_16915, A0A7Y6CAC8), kynA (G6W59_24045, A0A7Y6F3S3)
  L-tryptophan + O2 = N-formyl-L-kynurenine [RHEA:24536]
